Photosynthesis - antenna proteins - Synechocystis sp. PCC 6803
KEGG pathway syz00196
Organism: Synechocystis sp. PCC 6803 (Prokaryotes > Bacteria > Cyanobacteriota > Synechocystis)
Genes are placed on KEGG's reference pathway by orthology. The organism may not use every step.
Class: Metabolism > Energy metabolism

Genes:
- apcA (MYO_113100): allophycocyanin a chain [K02092]
- apcB (MYO_113110): allophycocyanin b chain [K02093]
- apcC (MYO_113120): phycobilisome LC linker polypeptide [K02094]
- apcD (MYO_13130): allophycocyanin-B [K02095]
- apcE (MYO_120990): phycobilisome LCM core-membrane linker polypeptide [K02096]
- apcF (MYO_129830): phycobilisome core component [K02097]
- cpcA (MYO_16630): phycocyanin a subunit [K02284]
- cpcB (MYO_16640): phycocyanin b subunit [K02285]
- cpcC (MYO_16610): phycocyanin associated linker protein [K02286]
- cpcC (MYO_16620): phycocyanin associated linker protein [K02286]
- cpcD (MYO_16600): phycocyanin associated linker protein [K02287]
- cpcE (MYO_111170): phycocyanin alpha phycocyanobilin lyase CpcE [K02288; EC 4.4.1.32]
- cpcF (MYO_1760): phycocyanin alpha phycocyanobilin lyase CpcF [K02289; EC 4.4.1.32]
- cpcG (MYO_130640): phycobilisome rod-core linker polypeptide CpcG [K02290]
- cpcG (MYO_15480): phycobilisome rod-core linker polypeptide CpcG [K02290]
